MapMan bin: Protein biosynthesis > translation initiation > Pre-Initiation Complex (PIC) module > eIF2 Met-tRNA binding factor activity > eIF2-GDP recycling complex (eIF2B)
Species: Citrus clementina
Database: MapMan bin assignment (PLAZA 5.0)
Identifier: 17.4.1.2.3
Parent bin: Protein biosynthesis > translation initiation > Pre-Initiation Complex (PIC) module > eIF2 Met-tRNA binding factor activity
Child terms with annotated genes: Protein biosynthesis > translation initiation > Pre-Initiation Complex (PIC) module > eIF2 Met-tRNA binding factor activity > eIF2-GDP recycling complex (eIF2B) > component eIF2B-alpha (1); Protein biosynthesis > translation initiation > Pre-Initiation Complex (PIC) module > eIF2 Met-tRNA binding factor activity > eIF2-GDP recycling complex (eIF2B) > component eIF2B-beta (3); Protein biosynthesis > translation initiation > Pre-Initiation Complex (PIC) module > eIF2 Met-tRNA binding factor activity > eIF2-GDP recycling complex (eIF2B) > component eIF2B-gamma (1); Protein biosynthesis > translation initiation > Pre-Initiation Complex (PIC) module > eIF2 Met-tRNA binding factor activity > eIF2-GDP recycling complex (eIF2B) > component eIF2B-delta (2); Protein biosynthesis > translation initiation > Pre-Initiation Complex (PIC) module > eIF2 Met-tRNA binding factor activity > eIF2-GDP recycling complex (eIF2B) > component eIF2B-epsilon (1)

Protein biosynthesis > translation initiation > Pre-Initiation Complex (PIC) module > eIF2 Met-tRNA binding factor activity > eIF2-GDP recycling complex (eIF2B) > component eIF2B-alpha (1):
- LOC18036286 (translation initiation factor eIF-2B subunit alpha)

Protein biosynthesis > translation initiation > Pre-Initiation Complex (PIC) module > eIF2 Met-tRNA binding factor activity > eIF2-GDP recycling complex (eIF2B) > component eIF2B-beta (3):
LOC18032307 LOC18040261 LOC18032483

Protein biosynthesis > translation initiation > Pre-Initiation Complex (PIC) module > eIF2 Met-tRNA binding factor activity > eIF2-GDP recycling complex (eIF2B) > component eIF2B-gamma (1):
LOC18051122

Protein biosynthesis > translation initiation > Pre-Initiation Complex (PIC) module > eIF2 Met-tRNA binding factor activity > eIF2-GDP recycling complex (eIF2B) > component eIF2B-delta (2):
- LOC18039828 (translation initiation factor eIF-2B subunit delta)
- LOC18048318 (translation initiation factor eIF-2B subunit delta)

Protein biosynthesis > translation initiation > Pre-Initiation Complex (PIC) module > eIF2 Met-tRNA binding factor activity > eIF2-GDP recycling complex (eIF2B) > component eIF2B-epsilon (1):
LOC18046759
